Predicted complex IFIT2-PHACTR4
Organism: Homo sapiens
Complex Portal accession: CPX-15243

Components:
- IFIT2 (Interferon-induced protein with tetratricopeptide repeats 2, UniProt P09913)
- PHACTR4 (Phosphatase and actin regulator 4, UniProt Q8IZ21)

hu.MAP: huMAP3_07780.1
Evidence: machine learning method evidence used in automatic assertion (ECO:0008004)